Target: A6HEG3
Organism: Rattus norvegicus (translated from human by orthology)
Identifier: A6HEG3

Regulation collected from pathway and interaction resources:
Ptpn13 activates A6HEG3 [HINT, HPRD, Wang; PMID 10826496, 9487134, 11884147, 15663004]
A0A0G2JSI8 regulates transcription of A6HEG3 [HTRIdb; PMID 20610535]
Binding partners, no direction known: A0A8I5ZQQ0 [HPRD, SPIKE; PMID 15231747, 16189514]; A0A8I5ZY85 [HPRD, SPIKE; PMID 10826496, 16713569]; Rbpms [HPRD, SPIKE; PMID 16189514, 16713569]